Organism: Butyricimonas faecihominis. Proteins placed by automatic annotation (unreviewed entries).

Sub-pathway: dimethylallyl diphosphate from (2E)-4-hydroxy-3-methylbutenyl diphosphate
Step 1 of 1: 4-hydroxy-3-methylbut-2-enyl diphosphate reductase (EC 1.17.7.4). Genes: ispH (GGR14_003413, A0A7W6I059)
  dimethylallyl diphosphate + 2 oxidized [2Fe-2S]-[ferredoxin] + H2O = (2E)-4-hydroxy-3-methylbut-2-enyl diphosphate + 2 reduced [2Fe-2S]-[ferredoxin] + 2 H(+) [RHEA:24825]
  isopentenyl diphosphate + 2 oxidized [2Fe-2S]-[ferredoxin] + H2O = (2E)-4-hydroxy-3-methylbut-2-enyl diphosphate + 2 reduced [2Fe-2S]-[ferredoxin] + 2 H(+) [RHEA:24488]

Pathway: dimethylallyl diphosphate biosynthesis (isoprenoid biosynthesis) in Butyricimonas faecihominis.
